EIF5A hypusination in Spheniscus mendiculus

Class: Protein modification. Proteins placed by automatic annotation (unreviewed entries).

Member: deoxyhypusine monooxygenase (EC 1.14.99.29). Genes: DOHH (FQV24_0000039, A0A8J4MMA2)
  [eIF5A protein]-deoxyhypusine + AH2 + O2 = [eIF5A protein]-hypusine + A + H2O [RHEA:14101]
